Organism: Georgenia satyanarayanai. Proteins placed by automatic annotation (unreviewed entries).

Sub-pathway: L-tryptophan from chorismate
Step 2 of 5: anthranilate phosphoribosyltransferase (EC 2.4.2.18). Genes: trpD (SAMN05216184_101465, A0A2Y8ZYY0)
  N-(5-phospho-beta-D-ribosyl)anthranilate + diphosphate = 5-phospho-alpha-D-ribose 1-diphosphate + anthranilate [RHEA:11768]
Step 4 of 5: indole-3-glycerol-phosphate synthase (EC 4.1.1.48). Genes: trpC (SAMN05216184_101804, A0A2Y8ZXZ8)
  1-(2-carboxyphenylamino)-1-deoxy-D-ribulose 5-phosphate + H(+) = (1S,2R)-1-C-(indol-3-yl)glycerol 3-phosphate + CO2 + H2O [RHEA:23476]
Step 5 of 5: tryptophan synthase (EC 4.2.1.20). Genes: trpB (SAMN05216184_101803, A0A2Y8ZYG0), trpA (SAMN05216184_101802, A0A2Y9A3U4)
  (1S,2R)-1-C-(indol-3-yl)glycerol 3-phosphate + L-serine = D-glyceraldehyde 3-phosphate + L-tryptophan + H2O [RHEA:10532]

Pathway: L-tryptophan biosynthesis (amino-acid biosynthesis) in Georgenia satyanarayanai.
